EMBL GEMs Desulfomicrobium escambiense DSM 10707: Pyrimidine metabolism
Organism: Desulfomicrobium escambiense DSM 10707
4 reactions and 3 genes.
The model file names no subsystems; reactions are grouped by the subsystem or pathway that their identifiers have in BiGG, VMH, KEGG or MetaCyc, so a group may be only a fragment of its pathway.

reaction | equation | compartment | EC | gene rule | PMID
DCMPDA: DCMP deaminase | DCMP + H+ + H2O ⇌ DUMP + Ammonium | cytosol | 3.5.4.12 | WP_028577129.1 | -
ITCY: ITP:cytidine 5'-phosphotransferase | Cytidine + ITP → CMP + H+ + IDP | cytosol | 2.7.1.48 | WP_051307043.1 | -
PYK5: Pyruvate kinase(5) | H+ + IDP + Phosphoenolpyruvate → ITP + Pyruvate | cytosol | 2.7.1.40 | WP_028576232.1 | -
URIK3: Uridine kinase (ITP:Uridine) | ITP + Uridine → H+ + IDP + UMP | cytosol | 2.7.1.48 | WP_051307043.1 | -